# Glycolysis / Gluconeogenesis - Paenibacillus yonginensis
KEGG pathway pyg00010
Organism: Paenibacillus yonginensis (Prokaryotes > Bacteria > Bacilli > Paenibacillus)
Genes are placed on KEGG's reference pathway by orthology. The organism may not use every step.
Class: Metabolism > Carbohydrate metabolism

Glycolysis (Embden-Meyerhof pathway), glucose => pyruvate (module M00001, complete in this genome)
Step 1: alpha-D-Glucose => alpha-D-Glucose 6-phosphate. ATP + alpha-D-Glucose <=> ADP + alpha-D-Glucose 6-phosphate (R01786, EC 2.7.1.2). Catalysed by glucokinase: AWM70_14750, AWM70_18190.
Step 2: alpha-D-Glucose 6-phosphate <=> D-Fructose 6-phosphate (R13199, EC 5.3.1.9). Catalysed by glucose-6-phosphate isomerase: AWM70_02305.
Step 3: D-Fructose 6-phosphate => D-Fructose 1,6-bisphosphate. ATP + D-Fructose 6-phosphate <=> ADP + D-Fructose 1,6-bisphosphate (R00756, EC 2.7.1.11). Catalysed by 6-phosphofructokinase 1: AWM70_03980.
Step 4: D-Fructose 1,6-bisphosphate <=> Glycerone phosphate + D-Glyceraldehyde 3-phosphate (R01068, EC 4.1.2.13). Catalysed by fructose-bisphosphate aldolase, class II: AWM70_18465.
Step 5: Glycerone phosphate <=> D-Glyceraldehyde 3-phosphate. D-Glyceraldehyde 3-phosphate <=> Glycerone phosphate (R01015, EC 5.3.1.1). Catalysed by triosephosphate isomerase (TIM): tpiA (AWM70_18120).
Step 6: D-Glyceraldehyde 3-phosphate <=> 3-Phospho-D-glyceroyl phosphate. D-Glyceraldehyde 3-phosphate + Orthophosphate + NAD+ <=> 3-Phospho-D-glyceroyl phosphate + NADH + H+ (R01061, EC 1.2.1.12). Catalysed by glyceraldehyde 3-phosphate dehydrogenase (phosphorylating): AWM70_18130.
Step 7: 3-Phospho-D-glyceroyl phosphate <=> 3-Phospho-D-glycerate. ATP + 3-Phospho-D-glycerate <=> ADP + 3-Phospho-D-glyceroyl phosphate (R01512, EC 2.7.2.3). Catalysed by phosphoglycerate kinase: pgk (AWM70_18125).
Step 8: 3-Phospho-D-glycerate <=> 2-Phospho-D-glycerate. 2-Phospho-D-glycerate <=> 3-Phospho-D-glycerate (R01518, EC 5.4.2.11, 5.4.2.12). Catalysed by 2,3-bisphosphoglycerate-dependent phosphoglycerate mutase: gpmA (AWM70_04615); 2,3-bisphosphoglycerate-independent phosphoglycerate mutase: AWM70_18115; 2,3-bisphosphoglycerate-dependent phosphoglycerate mutase: AWM70_03815.
Step 9: 2-Phospho-D-glycerate <=> Phosphoenolpyruvate. 2-Phospho-D-glycerate <=> Phosphoenolpyruvate + H2O (R00658, EC 4.2.1.11). Catalysed by enolase 1/2/3: eno (AWM70_18110).
Step 10: Phosphoenolpyruvate => Pyruvate. ATP + Pyruvate <=> ADP + Phosphoenolpyruvate (R00200, EC 2.7.1.40). Catalysed by pyruvate kinase: AWM70_03445, AWM70_20565.

Pyruvate oxidation, pyruvate => acetyl-CoA (module M00307, complete in this genome)
Step 1: Pyruvate + Thiamin diphosphate => 2-(alpha-Hydroxyethyl)thiamine diphosphate. Pyruvate + Thiamin diphosphate <=> 2-(alpha-Hydroxyethyl)thiamine diphosphate + CO2 (R00014, EC 1.2.4.1). Catalysed by pyruvate dehydrogenase E1 component subunit alpha: AWM70_08510; pyruvate dehydrogenase E1 component subunit beta: AWM70_08505.
Step 2: 2-(alpha-Hydroxyethyl)thiamine diphosphate + Enzyme N6-(lipoyl)lysine <=> [Dihydrolipoyllysine-residue acetyltransferase] S-acetyldihydrolipoyllysine + Thiamin diphosphate (R03270, EC 1.2.4.1). Catalysed by pyruvate dehydrogenase E1 component subunit alpha: AWM70_08510; pyruvate dehydrogenase E1 component subunit beta: AWM70_08505.
Step 3: [Dihydrolipoyllysine-residue acetyltransferase] S-acetyldihydrolipoyllysine <=> Acetyl-CoA + Enzyme N6-(dihydrolipoyl)lysine. Acetyl-CoA + Enzyme N6-(dihydrolipoyl)lysine <=> CoA + [Dihydrolipoyllysine-residue acetyltransferase] S-acetyldihydrolipoyllysine (R02569, EC 2.3.1.12). Catalysed by pyruvate dehydrogenase E2 component (dihydrolipoyllysine-residue acetyltransferase): AWM70_08500.
* Alternative to steps 1-3: Pyruvate => Acetyl-CoA. Pyruvate + CoA + NAD+ <=> Acetyl-CoA + CO2 + NADH + H+ (R00209, EC 1.2.1.104). Catalysed by pyruvate dehydrogenase E1 component subunit alpha: AWM70_08510; pyruvate dehydrogenase E1 component subunit beta: AWM70_08505; dihydrolipoyl dehydrogenase: AWM70_08495, AWM70_10165; pyruvate dehydrogenase E2 component (dihydrolipoyllysine-residue acetyltransferase): AWM70_08500. Alternatively: 2 Reduced ferredoxin + Acetyl-CoA + CO2 + 2 H+ <=> 2 Oxidized ferredoxin + Pyruvate + CoA (R01196, EC 1.2.7.1, 1.2.7.11). Catalysed by pyruvate ferredoxin oxidoreductase alpha subunit: AWM70_07840; pyruvate ferredoxin oxidoreductase gamma subunit: AWM70_07835; 2-oxoglutarate/2-oxoacid ferredoxin oxidoreductase subunit alpha: AWM70_05365; 2-oxoglutarate/2-oxoacid ferredoxin oxidoreductase subunit beta: AWM70_05370.
Step 4: Enzyme N6-(dihydrolipoyl)lysine <=> Enzyme N6-(lipoyl)lysine. Enzyme N6-(dihydrolipoyl)lysine + NAD+ <=> Enzyme N6-(lipoyl)lysine + NADH + H+ (R07618, EC 1.8.1.4). Catalysed by dihydrolipoyl dehydrogenase: AWM70_08495, AWM70_10165.

Further reactions
* D-Fructose 1,6-bisphosphate => D-Fructose 6-phosphate. D-Fructose 1,6-bisphosphate + H2O <=> D-Fructose 6-phosphate + Orthophosphate (R00762, EC 3.1.3.11). Catalysed by fructose-1,6-bisphosphatase III: AWM70_20105.
* alpha-D-Glucose <=> beta-D-Glucose (R01602, EC 5.1.3.3). Catalysed by aldose 1-epimerase: AWM70_04520, AWM70_14515.
* beta-D-Glucose => beta-D-Glucose 6-phosphate. ATP + beta-D-Glucose <=> ADP + beta-D-Glucose 6-phosphate (R01600, EC 2.7.1.2). Catalysed by glucokinase: AWM70_14750, AWM70_18190.
* alpha-D-Glucose 6-phosphate <=> beta-D-Glucose 6-phosphate (R02739, EC 5.3.1.9). Catalysed by glucose-6-phosphate isomerase: AWM70_02305.
* alpha-D-Glucose 6-phosphate <=> beta-D-Fructose 6-phosphate (R02740, EC 5.3.1.9). Catalysed by glucose-6-phosphate isomerase: AWM70_02305.
* Acetate => Acetyl-CoA. ATP + Acetate + CoA <=> AMP + Diphosphate + Acetyl-CoA (R00235, EC 6.2.1.1). Catalysed by acetyl-CoA synthetase: AWM70_06445, AWM70_10760.
* Acetaldehyde <=> Acetate. Acetaldehyde + NAD+ + H2O <=> Acetate + NADH + H+ (R00710, EC 1.2.1.3). Catalysed by aldehyde dehydrogenase (NAD+): AWM70_02095.
* (S)-Lactate <=> Pyruvate. (S)-Lactate + NAD+ <=> Pyruvate + NADH + H+ (R00703, EC 1.1.1.27). Catalysed by L-lactate dehydrogenase: AWM70_08275, ldh (AWM70_10515).
* Ethanol <=> Acetaldehyde. Ethanol + NAD+ <=> Acetaldehyde + NADH + H+ (R00754, EC 1.1.1.1). Catalysed by S-(hydroxymethyl)glutathione dehydrogenase / alcohol dehydrogenase: AWM70_07680; acetaldehyde dehydrogenase / alcohol dehydrogenase: AWM70_10430.
* D-Glucose 1-phosphate <=> alpha-D-Glucose 6-phosphate (R00959, EC 5.4.2.2). Catalysed by phosphoglucomutase: AWM70_17345.
* D-Glucose => alpha-D-Glucose 6-phosphate. Protein N(pi)-phospho-L-histidine + D-Glucose <=> Protein histidine + alpha-D-Glucose 6-phosphate (R02738, EC 2.7.1.199). Catalysed by sugar PTS system EIIA component: AWM70_05635, AWM70_15085; glucose PTS system EIICBA or EIICB component: AWM70_12985.
* Salicin => Salicin 6-phosphate. Protein N(pi)-phospho-L-histidine + Salicin <=> Protein histidine + Salicin 6-phosphate (R04394, EC 2.7.1.-). Catalysed by sugar PTS system EIIA component: AWM70_05635, AWM70_15085.
* Arbutin => Arbutin 6-phosphate. Protein N(pi)-phospho-L-histidine + Arbutin <=> Protein histidine + Arbutin 6-phosphate (R05132, EC 2.7.1.-). Catalysed by sugar PTS system EIIA component: AWM70_05635, AWM70_15085.

Modules complete in this genome
* Glycolysis, core module involving three-carbon compounds (M00002)
* Glycolysis (Embden-Meyerhof pathway), glucose => pyruvate (M00001)
* Pyruvate oxidation, pyruvate => acetyl-CoA (M00307)
